NAD(+) biosynthesis in Deinococcus detaillensis

Class: Cofactor biosynthesis. Proteins placed by automatic annotation (unreviewed entries).

Sub-pathway: quinolinate from L-kynurenine
Step 2 of 3: kynureninase (EC 3.7.1.3). Genes: kynU (FNU79_12815, A0A553US02)
  3-hydroxy-L-kynurenine + H2O = 3-hydroxyanthranilate + L-alanine + H(+) [RHEA:25143]
  L-kynurenine + H2O = anthranilate + L-alanine + H(+) [RHEA:16813]
